Phenylalanine metabolism - Oceanobacillus oncorhynchi
KEGG pathway oon00360
Organism: Oceanobacillus oncorhynchi (Prokaryotes > Bacteria > Bacilli > Oceanobacillus)
Projected from a reference pathway through KEGG orthologs, so not all of it need apply to this organism.
Class: Metabolism > Amino acid metabolism

Reactions:
- (3S)-3-Hydroxyadipyl-CoA => 3-Oxoadipyl-CoA. (3S)-3-Hydroxyadipyl-CoA + NAD+ <=> 3-Oxoadipyl-CoA + NADH + H+ (R06941, EC 1.1.1.157). Catalysed by 3-hydroxybutyryl-CoA dehydrogenase: NP440_20345.
- Phenylpyruvate <=> L-Phenylalanine. L-Phenylalanine + 2-Oxoglutarate <=> Phenylpyruvate + L-Glutamate (R00694, EC 2.6.1.9). Catalysed by histidinol-phosphate aminotransferase: hisC (NP440_12060), hisC (NP440_05225).
- D-Phenylalanine <=> Phenylpyruvate. D-Phenylalanine + 2-Oxoglutarate <=> Phenylpyruvate + D-Glutamate (R01582, EC 2.6.1.21). Catalysed by D-alanine transaminase: dat (NP440_10735).
